Galactose metabolism in unclassified Clostridiales 2 (metagenomic species pangenome msp_0961)
Subsystem of Gut microbiome atlas model msp_0961, a genome-scale metabolic model of unclassified Clostridiales 2 (metagenomic species pangenome msp_0961). It holds 4 reactions.
The model file names no subsystems; reactions are grouped by the subsystem or pathway that their identifiers have in BiGG, VMH, KEGG or MetaCyc, so a group may be only a fragment of its pathway.

- UDP-glucose <-> UDP-galactose in the cytosol. UDPglucose 4-epimerase (EC 5.1.3.2), no gene assigned.
- UDP-galactose <-> UDP-D-galacto-1,4-furanose in the cytosol. UDP-D-galactopyranose furanomutase (EC 5.4.99.9), no gene assigned.
- H2O + Sucrose -> D-Glucose + D-Fructose in the cytosol. alpha-D-Glucoside glucohydrolase (EC 3.2.1.20, 3.2.1.26, 3.2.1.48), no gene assigned.
- ATP + D-Tagatose 6-phosphate -> ADP + D-Tagatose 1,6-biphosphate in the cytosol. ATP:D-tagatose-6-phosphate 1-phosphotransferase (EC 2.7.1.11, 2.7.1.144, 2.7.1.145, 2.7.1.56), no gene assigned.